Organism: Miscanthus sinensis
Source: MapMan bin assignment (PLAZA 5.0)

Genes assigned to this bin (26):
Misin01G054000, Misin01G216100, Misin01G382000, Misin02G130800, Misin02G131200, Misin02G368200, Misin02G474900, Misin03G007700, Misin03G139400, Misin04G000900, Misin05G041300, Misin05G219700, Misin05G406900, Misin06G219000, Misin06G374000, Misin14G150900, Misin15G203100, Misin16G225900, Misin17G239800, Misin18G060200, Misin18G215700, Misin18G215800, Misin19G064600, Misin19G212900, Misin19G213000,
MisinT447300

MapMan bin: Protein homeostasis > ubiquitin-proteasome system > ubiquitin-fold protein conjugation > ubiquitin conjugation (ubiquitylation) > ubiquitin-conjugating E2 protein (UBC)
Identifier: 19.2.2.1.3
Parent bin: Protein homeostasis > ubiquitin-proteasome system > ubiquitin-fold protein conjugation > ubiquitin conjugation (ubiquitylation)
